Gut microbiome atlas model msp_0784: Alanine, aspartate and glutamate metabolism
Organism: unclassified Ruminococcaceae (metagenomic species pangenome msp_0784)
16 reactions.
The model file names no subsystems; reactions are grouped by the subsystem or pathway that their identifiers have in BiGG, VMH, KEGG or MetaCyc, so a group may be only a fragment of its pathway.

1. 2-Oxoglutaramate amidohydrolase, EC 3.5.1.3
   H2O + 2-Oxoglutaramate => NH3 + 2-Oxoglutarate  (cytosol)

2. L-Glutamate:NADP+ oxidoreductase (transaminating), EC 1.4.1.13
   NADPH + 2-Oxoglutarate + L-Glutamine + H+ => NADP + 2 L-Glutamate  (cytosol)

3. L-Glutamate:ammonia ligase (ADP-forming), EC 6.3.1.2
   ATP + NH3 + L-Glutamate => ADP + Phosphate + L-Glutamine + H+  (cytosol)

4. L-Glutamine amidohydrolase, EC 3.5.1.2, 3.5.1.38, 6.3.5.5
   H2O + L-Glutamine => NH3 + L-Glutamate  (cytosol)

5. L-Alanine:2-oxoglutarate aminotransferase, EC 2.6.1.2
   2-Oxoglutarate + L-Alanine <=> Pyruvate + L-Glutamate  (cytosol)

6. L-Glutamate 1-carboxy-lyase, EC 4.1.1.15, 4.1.1.19
   L-Glutamate + H+ => CO2 + GABA  (cytosol)

7. 4-Aminobutanoate:2-oxoglutarate aminotransferase, EC 2.6.1.19
   2-Oxoglutarate + GABA <=> L-Glutamate + 4-Oxobutanoate  (cytosol)

8. L-Aspartate:2-oxoglutarate aminotransferase, EC 2.6.1.1
   2-Oxoglutarate + L-Aspartate <=> L-Glutamate + Oxaloacetate  (cytosol)

9. L-aspartate:L-glutamine amido-ligase (AMP-forming), EC 6.3.5.4
   H2O + ATP + L-Aspartate + L-Glutamine => PPi + AMP + L-Glutamate + L-Asparagine  (cytosol)

10. L-Asparagine amidohydrolase, EC 3.5.1.1, 3.5.1.38
   H2O + L-Asparagine => NH3 + L-Aspartate  (cytosol)

11. L-Aspartate racemase, EC 5.1.1.13
   L-Aspartate <=> D-Aspartate  (cytosol)

12. L-Citrulline:L-aspartate ligase (AMP-forming), EC 6.3.4.5
   ATP + L-Aspartate + Citrulline <=> PPi + AMP + L-Argininosuccinate  (cytosol)

13. N-(L-Argininosuccinate) arginie-lyase, EC 4.3.2.1
   L-Argininosuccinate => L-Arginine + Fumarate  (cytosol)

14. L-Glutamine:D-fructose-6-phosphate aminotransferase (hexose, EC 2.6.1.16
   L-Glutamine + D-fructose-6-phosphate => L-Glutamate + D-Glucosamine phosphate  (cytosol)

15. L-Glutamate:NADP+ oxidoreductase (deaminating), EC 1.4.1.3, 1.4.1.4
   NADPH + NH3 + 2-Oxoglutarate + H+ => H2O + NADP + L-Glutamate  (cytosol)

16. 2-Oxosuccinamate amidohydrolase, EC 3.5.1.3
   H2O + 2-Oxosuccinamate => NH3 + Oxaloacetate  (cytosol)